Organism: Glycine max
Source: MapMan bin assignment (MapMan store resource 533)

Genes assigned to this bin (18):
LOC100499741, LOC100499824, LOC100802703, LOC100805577, LOC100818920, LOC547652, LOC100787053, LOC100806349, LOC100809895, LOC100817810, LOC100789422, LOC100777678, LOC100527105, glyma.20g038400, LOC100500665, LOC100499891, LOC100305945, LOC100783492

MapMan bin: Protein homeostasis > ubiquitin-proteasome system > ubiquitin-fold protein conjugation > MUB conjugation > conjugation E2 protein
Identifier: 19.2.2.5.2
Parent bin: Protein homeostasis > ubiquitin-proteasome system > ubiquitin-fold protein conjugation > MUB conjugation
